EMBL GEMs Algoriphagus alkaliphilus DSM 22703: Murein Recycling
Organism: Algoriphagus alkaliphilus DSM 22703
31 reactions and 17 genes.
The model file names no subsystems; reactions are grouped by the subsystem or pathway that their identifiers have in BiGG, VMH, KEGG or MetaCyc, so a group may be only a fragment of its pathway.

- D-Alanyl-D-alanine + H2O -> 2 D-Alanine in the cytosol. D-alanine-D-alanine dipeptidase (EC 3.4.13.22), encoded by WP_092729668.1.
- L-alanine-D-glutamate <-> L-alanine-L-glutamate in the cytosol. L-alanyl-gamma-glutamate epimerase (EC 5.1.1.20), encoded by WP_092728051.1.
- L-alanine-L-glutamate + H2O -> L-Alanine + L-Glutamate in the cytosol. L-alanyl-gamma-L-glutamate peptidase (EC 3.4.13.18), no gene assigned.
- H2O + Two disacharide linked murein units, pentapeptide crosslinked tetrapeptide (A2pm->D-ala) (middle of chain) -> Two linked disacharide pentapeptide and tetrapeptide murein units (uncrosslinked, middle of chain) in the periplasm. Murein D,D-endopeptidase (murein5px4p) (periplasm), encoded by WP_092734441.1.
- H2O + Three disacharide linked murein units (tetrapeptide crosslinked tetrapeptide (A2pm->D-ala) & tetrapeptide corsslinked tetrapeptide (A2pm->D-ala)) (middle of chain) -> Three disacharide linked murein units (tetrapeptide crosslinked tetrapeptide (A2pm->D-ala), one uncrosslinked tetrapaptide) (middle of chain) in the periplasm. Murein D,D-endopeptidase (murein4px4px4p) (periplasm), encoded by WP_092734441.1.
- Three disacharide linked murein units (tetrapeptide crosslinked tetrapeptide (A2pm->D-ala), one uncrosslinked tetrapaptide) (middle of chain) -> N-Acetyl-D-glucosamine(anhydrous)N-Acetylmuramyl-tetrapeptide + Two disacharide linked murein units, tetrapeptide corsslinked tetrapeptide (A2pm->D-ala) (middle of chain) in the periplasm. Murein lytic transglycosylase (murein4px4p4p) (periplasm), encoded by WP_092728595.1 or WP_092731864.1.
- N-Acetyl-D-glucosamine(anhydrous)N-Acetylmuramyl-tetrapeptide + H2O -> L-alanine-D-glutamate-meso-2,6-diaminoheptanedioate-D-alanine + N-Acetyl-D-glucosamine(anhydrous)N-Acetylmuramic acid in the periplasm. N-Acetyl-D-glucosamine(anhydrous)N-Acetylmuramyl-tetrapeptide amidase (periplasm), encoded by WP_092733844.1 or WP_092734336.1.
- ATP [cytosol] + H2O [cytosol] + L-alanine-D-glutamate-meso-2,6-diaminoheptanedioate-D-alanine [periplasm] -> L-alanine-D-glutamate-meso-2,6-diaminoheptanedioate-D-alanine [cytosol] + ADP [cytosol] + H+ [cytosol] + Phosphate [cytosol]. Tetrapeptide (LalaDgluMdapDala) transport via ABC system (periplasm), no gene assigned.
- L-alanine-D-glutamate-meso-2,6-diaminoheptanedioate-D-alanine + H2O -> L-alanine-D-glutamate-meso-2,6-diaminoheptanedioate + D-Alanine in the cytosol. Tetrapeptide L,D-carboxypeptidase, encoded by WP_092734450.1.
- L-alanine-D-glutamate-meso-2,6-diaminoheptanedioate + ATP + UDP-N-acetylmuramate -> ADP + H+ + Phosphate + UDP-N-acetylmuramoyl-L-alanyl-D-gamma-glutamyl-meso-2,6-diaminopimelate in the cytosol. UDP-N-acetylmuramate:L-alanyl-gamma-D-glutamyl-meso-diaminopimelate ligase, no gene assigned.
- N-Acetyl-D-glucosamine(anhydrous)N-Acetylmuramic acid [periplasm] + H+ [periplasm] -> N-Acetyl-D-glucosamine(anhydrous)N-Acetylmuramic acid [cytosol] + H+ [cytosol]. GlcNAc-anhMurNAc transport in via proton symport (periplasm), encoded by WP_092729296.1.
- N-Acetyl-D-glucosamine(anhydrous)N-Acetylmuramic acid + H2O -> N-Acetyl-D-glucosamine + 1,6-anhydrous-N-Acetylmuramate in the cytosol. N-Acetyl-D-glucosamine(anhydrous)N-Acetylmuramyl beta -1,4-N-acetylglucosaminidase, no gene assigned.
- N-Acetyl-D-glucosamine + ATP -> N-Acetyl-D-glucosamine 6-phosphate + ADP + H+ in the cytosol. N-acetylglucosamine kinase (EC 2.7.1.59), no gene assigned.
- 1,6-anhydrous-N-Acetylmuramate + ATP + H2O -> N-acetylmuramate 6-phosphate + ADP + H+ in the cytosol. 1,6-anhydrous-N-Acetylmuramate kinase, encoded by WP_092727967.1.
- N-Acetyl-D-glucosamine(anhydrous)N-Acetylmuramyl-tetrapeptide [periplasm] + H+ [periplasm] -> N-Acetyl-D-glucosamine(anhydrous)N-Acetylmuramyl-tetrapeptide [cytosol] + H+ [cytosol]. GlcNAc-anhMurNAc tetrapeptide transport in via proton symport (periplasm), encoded by WP_092729296.1.
- N-Acetyl-D-glucosamine(anhydrous)N-Acetylmuramyl-tetrapeptide + H2O -> L-alanine-D-glutamate-meso-2,6-diaminoheptanedioate-D-alanine + N-Acetyl-D-glucosamine(anhydrous)N-Acetylmuramic acid in the cytosol. N-Acetyl-D-glucosamine(anhydrous)N-Acetylmuramyl-tetrapeptide amidase, encoded by WP_092733844.1 or WP_092734336.1.
- N-Acetyl-D-glucosamine(anhydrous)N-Acetylmuramyl-tetrapeptide + H2O -> D-Alanine + N-Acetyl-D-glucosamine(anhydrous)N-Acetylmuramyl-tripeptide in the cytosol. N-Acetyl-D-glucosamine(anhydrous)N-Acetylmuramyl-tetrapeptide L,D-carboxypeptidase, encoded by WP_092734450.1.
- N-Acetyl-D-glucosamine(anhydrous)N-Acetylmuramyl-tripeptide + H2O -> L-alanine-D-glutamate-meso-2,6-diaminoheptanedioate + N-Acetyl-D-glucosamine(anhydrous)N-Acetylmuramic acid in the cytosol. N-Acetyl-D-glucosamine(anhydrous)N-Acetylmuramyl-tripeptide amidase, encoded by WP_092733844.1 or WP_092734336.1.
- N-Acetyl-D-glucosamine(anhydrous)N-Acetylmuramyl-tetrapeptide + H2O -> N-Acetyl-D-glucosamine + 1,6-anhydrous-N-Acetylmuramyl-tetrapeptide in the cytosol. N-Acetyl-D-glucosamine(anhydrous)N-Acetylmuramyl-tetrapeptide beta -1,4-N-acetylglucosaminidase, no gene assigned.
- 1,6-anhydrous-N-Acetylmuramyl-tetrapeptide + H2O -> L-alanine-D-glutamate-meso-2,6-diaminoheptanedioate-D-alanine + 1,6-anhydrous-N-Acetylmuramate in the cytosol. Anhydrous-N-Acetylmuramyl-tetrapeptide amidase, encoded by WP_092733844.1 or WP_092734336.1.
- 1,6-anhydrous-N-Acetylmuramyl-tetrapeptide + H2O -> D-Alanine + 1,6-anhydrous-N-Acetylmuramyl-tripeptide in the cytosol. Anhydrous-N-Acetylmuramyl-tetrapeptide L,D-carboxypeptidase, encoded by WP_092734450.1.
- 1,6-anhydrous-N-Acetylmuramyl-tripeptide + H2O -> L-alanine-D-glutamate-meso-2,6-diaminoheptanedioate + 1,6-anhydrous-N-Acetylmuramate in the cytosol. Anhydrous-N-Acetylmuramyl-tripeptide amidase, encoded by WP_092733844.1 or WP_092734336.1.
- H2O + Two disacharide linked murein units, tetrapeptide corsslinked tetrapeptide (A2pm->D-ala) (middle of chain) -> Two linked disacharide tetrapeptide murein units (uncrosslinked, middle of chain) in the periplasm. Murein D,D-endopeptidase (murein4px4p) (periplasm), encoded by WP_092734441.1.
- Two linked disacharide tetrapeptide murein units (uncrosslinked, middle of chain) -> 2 N-Acetyl-D-glucosamine(anhydrous)N-Acetylmuramyl-tetrapeptide in the periplasm. Murein lytic transglycosylase (murein4p4p) (periplasm), encoded by WP_092728595.1 or WP_092731864.1.
- H2O + Two disacharide linked murein units, tripeptide crosslinked tripeptide (A2pm->A2pm) (middle of chain) -> Two linked disacharide tripeptide murein units (uncrosslinked, middle of chain) in the periplasm. Murein L,D-endopeptidase (murein3px3p) (periplasm), encoded by WP_092728438.1 or WP_092729743.1 or WP_092729764.1 or WP_092731019.1 or WP_092731888.1 or WP_092732052.1 or WP_092733981.1.
- Two linked disacharide tripeptide murein units (uncrosslinked, middle of chain) -> 2 N-Acetyl-D-glucosamine(anhydrous)N-Acetylmuramyl-tripeptide in the periplasm. Murein lytic transglycosylase (murein3p3p) (periplasm), encoded by WP_092728595.1 or WP_092731864.1.
- N-Acetyl-D-glucosamine(anhydrous)N-Acetylmuramyl-tripeptide + H2O -> L-alanine-D-glutamate-meso-2,6-diaminoheptanedioate + N-Acetyl-D-glucosamine(anhydrous)N-Acetylmuramic acid in the periplasm. N-Acetyl-D-glucosamine(anhydrous)N-Acetylmuramyl-tripeptide amidase (periplasm), encoded by WP_092733844.1 or WP_092734336.1.
- ATP [cytosol] + H2O [cytosol] + L-alanine-D-glutamate-meso-2,6-diaminoheptanedioate [periplasm] -> L-alanine-D-glutamate-meso-2,6-diaminoheptanedioate [cytosol] + ADP [cytosol] + H+ [cytosol] + Phosphate [cytosol]. Tripeptide (LalaDgluMdap) transport via ABC system (periplasm), no gene assigned.
- N-Acetyl-D-glucosamine(anhydrous)N-Acetylmuramyl-tripeptide [periplasm] + H+ [periplasm] -> N-Acetyl-D-glucosamine(anhydrous)N-Acetylmuramyl-tripeptide [cytosol] + H+ [cytosol]. GlcNAc-anhMurNAc tripeptide transport in via proton symport (periplasm), encoded by WP_092729296.1.
- H2O + Two disacharide linked murein units, pentapeptide corsslinked tripeptide (A2pm->A2pm) (middle of chain) -> Two linked disacharide pentapeptide and tripeptide murein units (uncrosslinked, middle of chain) in the periplasm. Murein L,D-endopeptidase (murein5px3p) (periplasm), encoded by WP_092728438.1 or WP_092729743.1 or WP_092729764.1 or WP_092731019.1 or WP_092731888.1 or WP_092732052.1 or WP_092733981.1.
- Two linked disacharide tetrapeptide and tripeptide murein units (uncrosslinked, middle of chain) -> N-Acetyl-D-glucosamine(anhydrous)N-Acetylmuramyl-tripeptide + N-Acetyl-D-glucosamine(anhydrous)N-Acetylmuramyl-tetrapeptide in the periplasm. Murein lytic transglycosylase (murein4p3p) (periplasm), encoded by WP_092728595.1 or WP_092731864.1.

Genes: WP_092734450.1, WP_092733844.1, WP_092734336.1, WP_092729296.1, WP_092729668.1, WP_092728051.1, WP_092727967.1, WP_092734441.1, WP_092728438.1, WP_092729743.1, WP_092729764.1, WP_092731019.1, WP_092731888.1, WP_092732052.1, WP_092733981.1, WP_092728595.1, WP_092731864.1